One subsystem of EMBL GEMs Zymomonas mobilis subsp mobilis ATCC 10988, a genome-scale metabolic model of Zymomonas mobilis subsp mobilis ATCC 10988: 5 reactions and 3 genes.
The model file names no subsystems; reactions are grouped by the subsystem or pathway that their identifiers have in BiGG, VMH, KEGG or MetaCyc, so a group may be only a fragment of its pathway.

1. Oxygen Independent coproporphyrinogen-III oxidase
   2 S-Adenosyl-L-methionine + Coproporphyrinogen III + 2 NADPH + 2 Ferredoxin (oxidized form 4:2) → 2 CO2 + 2 5'-Deoxyadenosine + 2 H+ + 2 L-Methionine + 2 NADP+ + Protoporphyrinogen IX + 2 Ferredoxin (reduced form 4:2)  (cytosol)
   Genes: WP_014500911.1

2. Hydroxymethylpyrimidine kinase (CTP)
   4-Amino-5-hydroxymethyl-2-methylpyrimidine + CTP → 4-Amino-2-methyl-5-phosphomethylpyrimidine + CDP + H+  (cytosol)
   Genes: WP_014500442.1

3. Hydroxymethylpyrimidine kinase (UTP)
   4-Amino-5-hydroxymethyl-2-methylpyrimidine + UTP → 4-Amino-2-methyl-5-phosphomethylpyrimidine + H+ + UDP  (cytosol)
   Genes: WP_014500442.1

4. Hydroxymethylpyrimidine kinase (GTP)
   4-Amino-5-hydroxymethyl-2-methylpyrimidine + GTP → 4-Amino-2-methyl-5-phosphomethylpyrimidine + GDP + H+  (cytosol)
   Genes: WP_014500442.1

5. Phosphopantothenate-cysteine ligase, EC 6.3.2.5
   D-4'-Phosphopantothenate + CTP + L-Cysteine → N-((R)-4-Phosphopantothenoyl)-L-cysteine + CDP + H+ + Phosphate  (cytosol)
   Genes: WP_014500350.1

Genes: WP_014500911.1, WP_014500442.1, WP_014500350.1

Subsystem: Vitamins and Cofactor Biosynthesis